Organism: Carica papaya
Source: MapMan bin assignment (PLAZA 5.0)

Genes assigned to this bin (2):
- Cpa.g.sc9.279
- Cpa.g.sc9.281

MapMan bin: Protein biosynthesis > translation initiation > Pre-Initiation Complex (PIC) module > eIF2 Met-tRNA binding factor activity > eIF2-alpha kinase (GCN2)
Identifier: 17.4.1.2.5
Parent bin: Protein biosynthesis > translation initiation > Pre-Initiation Complex (PIC) module > eIF2 Met-tRNA binding factor activity
